Lysine metabolism in Aminobacterium colombiense DSM 12261
Subsystem of EMBL GEMs Aminobacterium colombiense DSM 12261, a genome-scale metabolic model of Aminobacterium colombiense DSM 12261. It holds 6 reactions and 4 genes.
The model file names no subsystems; reactions are grouped by the subsystem or pathway that their identifiers have in BiGG, VMH, KEGG or MetaCyc, so a group may be only a fragment of its pathway.

1. Lysine oxygenase, EC 1.13.12.2
   L-Lysine + O2 => CO2 + H+ + H2O + 5-Aminopentanamide  (cytosol)

2. APENTAMAH, EC 3.5.1.30
   H2O + 5-Aminopentanamide => 5-Aminopentanoate + Ammonia  (cytosol)
   Genes: AMICO_RS02300 [WP_013047861_1]

3. 5-aminopentanoate:2-oxoglutarate aminotransferase, EC 2.6.1.48
   2-Oxoglutarate + 5-Aminopentanoate <=> L-Glutamate + 5-Oxopentanoate  (cytosol)

4. Glutarate-semialdehyde:NAD+ oxidoreductase, EC 1.2.1.20
   H2O + NAD+ + 5-Oxopentanoate => 2 H+ + NADH + Glutarate  (cytosol)
   Genes: AMICO_RS04590 [WP_013048294_1] or AMICO_RS09025 [WP_013049149_1]

5. Glutaryl-CoA synthetase, EC 6.2.1.6
   ATP + CoA + Glutarate => ADP + Phosphate + Glutaryl-CoA  (cytosol)
   Genes: sucD [WP_013047919_1]

6. Glutaryl-CoA dehydrogenase (citosol), EC 1.3.99.7
   FAD + H+ + Glutaryl-CoA => Crotonoyl-CoA + CO2 + FADH2  (cytosol)

Genes: AMICO_RS02300, sucD, AMICO_RS04590, AMICO_RS09025